# Base excision repair - Athene noctua (little owl)
KEGG pathway anoc03410
Organism: Athene noctua (little owl) (Eukaryotes > Animals > Birds > Strigiformes)
The steps and any description are KEGG's general ones. This genome's genes are matched to them by orthology.
Only part of this genome's gene assignments is listed here.
Class: Genetic Information Processing > Replication and repair

## Genes
* POLE (141967272): DNA polymerase epsilon subunit 1 [K02324; EC 2.7.7.7]
* POLE2 (141961750): DNA polymerase epsilon subunit 2 [K02325; EC 2.7.7.7]
* POLE3 (141968836): DNA polymerase epsilon subunit 3 [K02326; EC 2.7.7.7]
* POLD2 (141971241): DNA polymerase delta subunit 2 [K02328]
* POLB (141971406): DNA polymerase beta [K02330; EC 2.7.7.7, 4.2.99.-]
* POLG (141965356): DNA polymerase gamma 1 [K02332; EC 2.7.7.7]
* POLG2 (141967957): DNA polymerase gamma 2 [K02333]
* POLD3 (141966398): DNA polymerase delta subunit 3 [K03504]
* POLE4 (141970997): DNA polymerase epsilon subunit 4 [K03506; EC 2.7.7.7]
* POLL (141961065): DNA polymerase lambda [K03512; EC 2.7.7.7, 4.2.99.-]
* MUTYH (141960604): A/G-specific adenine glycosylase [K03575; EC 3.2.2.31]
* UNG (141967198): uracil-DNA glycosylase [K03648; EC 3.2.2.27]
* MPG (141966665): DNA-3-methyladenine glycosylase [K03652; EC 3.2.2.21]
* FEN1 (141966048): flap endonuclease-1 [K04799; EC 3.1.-.-]
* PCNA (141971297): proliferating cell nuclear antigen [K04802]
* PARG (141968961): poly(ADP-ribose) glycohydrolase [K07759; EC 3.2.1.143]
* NEIL2 (141967510): endonuclease VIII-like 2 [K10568; EC 3.2.2.-, 4.2.99.18]
* NEIL3 (141959802): endonuclease VIII-like 3 [K10569; EC 3.2.2.-, 4.2.99.18]
* RFC1 (141960056): replication factor C subunit 1 [K10754]
* RFC4 (141963155): replication factor C subunit 2/4 [K10755]
* RFC2 (141968246): replication factor C subunit 2/4 [K10755]
* RFC5 (141967391): replication factor C subunit 3/5 [K10756]
* RFC3 (141973385): replication factor C subunit 3/5 [K10756]
* NTHL1 (141966750): endonuclease III [K10773; EC 3.2.2.-, 4.2.99.18]
* LIG3 (141968218): DNA ligase 3 [K10776; EC 6.5.1.1]
* PARP3 (141964079): protein mono-ADP-ribosyltransferase 3/4 [K10798; EC 2.4.2.-]
* HMGB1 (141964356): high mobility group protein B1 [K10802]
* TDP1 (141961574): tyrosyl-DNA phosphodiesterase 1 [K10862; EC 3.1.4.-]
* APTX (141973262): aprataxin [K10863; EC 3.6.1.70, 3.6.1.71, 3.6.1.72]
* ADPRS (141970037): poly(ADP-ribose) glycohydrolase ARH3 [K11687; EC 3.2.1.143]
* TDG (141958919): thymine-DNA glycosylase [K20813; EC 3.2.2.29]
* PARP1 (141956528): poly [ADP-ribose] polymerase 1 [K24070; EC 2.4.2.30]
